Cationic antimicrobial peptide (CAMP) resistance - Photorhabdus luminescens
KEGG pathway plui01503
Organism: Photorhabdus luminescens (Prokaryotes > Bacteria > Enterobacteria > Photorhabdus)
Genes are placed on KEGG's reference pathway by orthology. The organism may not use every step.
Class: Human Diseases > Drug resistance: antimicrobial

Interactions and regulation (reference wiring, genes placed by orthology)
Key: -> activation, -| inhibition, => induced expression, =| repressed expression, --- binding, -+- dissociation, ..> indirect effect, -/- lost interaction, ... state change.
C18G peptide -> CE143_14310 [phoQ]
CE143_14310 [phoQ] -> CE143_14305 [phoP]
CE143_14305 [phoP] => CE143_14190 [pagP]; CE143_13550 [arnB]; CE143_13545 [arnC]; CE143_13540 [arnA]; CE143_13535 [arnD]; CE143_13530 [arnT]; CE143_13525 [arnE]; CE143_13520 [arnF]
CE143_16870 [prtC]/CE143_03680 [prtC] -| LL-37
CE143_13135 [sapA] --- CE143_13140 [sapB]
CE143_13150 [sapD] --- CE143_13140 [sapB]
CE143_13155 [sapF] --- CE143_13145 [sapC]
CE143_03875 [cutF] -> CE143_24580 [cpxA]
CE143_24580 [cpxA] -> CE143_24575 [cpxR]
CE143_24575 [cpxR] => amiC/CE143_23135 [amiABC]; CE143_13285 [ldtA_B_C_E]; CE143_01805 [dsbA]; CE143_01835 [PPIA]
CE143_19210 [acrA] --- CE143_19215 [acrB]
the complex of CE143_19210 [acrA] + CE143_19215 [acrB] --- CE143_13475 [tolC]/CE143_19835 [tolC]
CE143_03840 [lpxA] -> KDO2-lipid A
CE143_02460 [dltD] --- CE143_02455 [dltB]
CE143_02465 [dltC] --- D-Alanine

Genes
CE143_14310: sensor protein PhoQ [K07637; EC 2.7.13.3]
CE143_14305: DNA-binding response regulator [K07660]
CE143_14190: phospholipid:lipid A palmitoyltransferase [K12973; EC 2.3.1.251]
CE143_13550: UDP-4-amino-4-deoxy-L-arabinose--oxoglutarate aminotransferase [K07806; EC 2.6.1.87]
CE143_13545: undecaprenyl-phosphate 4-deoxy-4-formamido-L-arabinose transferase [K10012; EC 2.4.2.53]
CE143_13540: bifunctional UDP-glucuronic acid oxidase/UDP-4-amino-4-deoxy-L-arabinose formyltransferase [K10011; EC 2.1.2.13, 1.1.1.305]
CE143_13535: 4-deoxy-4-formamido-L-arabinose-phosphoundecaprenol deformylase [K13014; EC 3.5.1.-]
CE143_13530: 4-amino-4-deoxy-L-arabinose lipid A transferase [K07264; EC 2.4.2.43]
CE143_13525: 4-amino-4-deoxy-L-arabinose-phospho-UDP flippase [K12962]
CE143_13520: 4-amino-4-deoxy-L-arabinose-phospho-UDP flippase [K12963]
CE143_13135: peptide ABC transporter substrate-binding protein SapA [K19226]
CE143_13140: antimicrobial peptide ABC transporter permease SapB [K19227]
CE143_13145: antimicrobial peptide ABC transporter permease SapC [K19228]
CE143_13150: ABC transporter ATP-binding protein [K19229]
CE143_13155: ABC transporter ATP-binding protein [K19230]
CE143_16870: serine 3-dehydrogenase [K01406; EC 3.4.24.40]
CE143_03680: serine 3-dehydrogenase [K01406; EC 3.4.24.40]
CE143_03875: copper homeostasis/adhesion lipoprotein NlpE [K06079]
CE143_24580: two-component sensor histidine kinase [K07640; EC 2.7.13.3]
CE143_24575: DNA-binding response regulator [K07662]
CE143_23135: N-acetylmuramoyl-L-alanine amidase AmiB [K01448; EC 3.5.1.28]
amiC (CE143_03615): N-acetylmuramoyl-L-alanine amidase [K01448; EC 3.5.1.28]
CE143_13285: L,D-transpeptidase [K19236]
CE143_01805: protein disulfide oxidoreductase DsbA [K03673; EC 1.8.4.15]
CE143_01835: peptidylprolyl isomerase A [K03767; EC 5.2.1.8]
CE143_19210: MexE family multidrug efflux RND transporter periplasmic adaptor subunit [K03585]
CE143_19215: multidrug efflux RND transporter permease subunit [K18138]
CE143_13475: hypothetical protein [K12340]
CE143_19835: outer membrane channel protein TolC [K12340]
CE143_03840: acyl-[acyl-carrier-protein]--UDP-N-acetylglucosamine O-acyltransferase [K00677; EC 2.3.1.129]
CE143_02450: hypothetical protein [K03367; EC 6.1.1.13]
CE143_02455: membrane-bound O-acyltransferase [K03739]
CE143_02465: hypothetical protein [K14188; EC 6.1.1.13]
CE143_02460: hypothetical protein [K03740]
